Glycerophospholipid metabolism in Vreelandella stevensii
Subsystem of Halomonas_stevensii_CORRECTED (javiersolerasanchez/TFG_MicrobialCommunity), a genome-scale metabolic model of Vreelandella stevensii. It holds 12 reactions and 4 genes.
The model file names no subsystems; reactions are grouped by the subsystem or pathway that their identifiers have in BiGG, VMH, KEGG or MetaCyc, so a group may be only a fragment of its pathway.

- H2O + Glycerophosphoethanolamine -> Glycerol-3-phosphate + Aminoethanol in the cytosol_0. sn-Glycero-3-phosphoethanolamine glycerophosphohydrolase (EC 3.1.4.2, 3.1.4.46), encoded by fig|1177117.3.peg.3252.
- NADP + Glycerol-3-phosphate <-> NADPH + H+ + Glycerone-phosphate in the cytosol_0. sn-Glycerol-3-phosphate:NADP+ 2-oxidoreductase (EC 1.1.1.94), encoded by fig|1177117.3.peg.196.
- FAD + Glycerol-3-phosphate <-> Glycerone-phosphate + FADH2 in the cytosol_0. sn-Glycerol-3-phosphate:(acceptor) 2-oxidoreductase (EC 1.1.5.3, 1.1.99.5), encoded by fig|1177117.3.peg.418.
- NAD + Glycerol-3-phosphate <-> NADH + H+ + Glycerone-phosphate in the cytosol_0. sn-Glycerol-3-phosphate:NAD+ 2-oxidoreductase (EC 1.1.1.8, 1.1.1.94), encoded by fig|1177117.3.peg.196.
- Glycerol-3-phosphate [cytosol_0] + CDP-diacylglycerol [cytosol] <-> CMP [cytosol_0] + Phosphatidylglycerophosphate [cytosol]. Reaction Added from: gene association: original name:CDPdiacylglycerol:sn-glycerol-3-phosphate 3-phosphatidyltransferase added from:Halomonas_stevensii_SEED_model (EC 2.7.8.5), no gene assigned.
- H2O [cytosol_0] + Phosphatidylglycerophosphate [cytosol] <-> Phosphate [cytosol_0] + H+ [cytosol_0] + Phosphatidylglycerol [cytosol]. Reaction Added from: gene association: original name:Phosphatidylglycerophosphate phosphohydrolase added from:Halomonas_stevensii_SEED_model (EC 3.1.3.27), no gene assigned.
- Aminoethanol -> NH3 + Acetaldehyde in the cytosol_0. Ethanolamine ammonia-lyase (EC 4.3.1.7), encoded by fig|1177117.3.peg.1698.
- S-Adenosyl-L-methionine [cytosol_0] + Phosphatidylethanolamine [cytosol] <-> S-Adenosyl-homocysteine [cytosol_0] + H+ [cytosol_0] + Phosphatidyl-N-methylethanolamine [cytosol]. Reaction Added from: gene association: original name:S-Adenosyl-L-methionine:phosphatidylethanolamine N-methyltransferase added from:Halomonas_stevensii_SEED_model (EC 2.1.1.17), no gene assigned.
- S-Adenosyl-L-methionine [cytosol_0] + Phosphatidyl-N-methylethanolamine [cytosol] <-> S-Adenosyl-homocysteine [cytosol_0] + Phosphatidyl-N-dimethylethanolamine [cytosol]. Reaction Added from: gene association: original name:S-Adenosyl-L-methionine:phosphatidyl-N-methylethanolamine added from:Halomonas_stevensii_SEED_model (EC 2.1.1.71), no gene assigned.
- S-Adenosyl-L-methionine [cytosol_0] + Phosphatidyl-N-dimethylethanolamine [cytosol] <-> S-Adenosyl-homocysteine [cytosol_0] + H+ [cytosol_0] + Lecithin [cytosol]. Reaction Added from: gene association: original name:S-Adenosyl-L-methionine:phosphatidyl-N-methylethanolamine added from:Halomonas_stevensii_SEED_model (EC 2.1.1.71), no gene assigned.
- H2O + Glycerophosphocholine -> Glycerol-3-phosphate + Choline in the cytosol_0. sn-Glycero-3-phosphocholine glycerophosphohydrolase (EC 3.1.4.2, 3.1.4.46), encoded by fig|1177117.3.peg.3252.
- Choline [cytosol_0] + CDP-diacylglycerol [cytosol] -> CMP [cytosol_0] + Lecithin [cytosol]. Reaction Added from: gene association: original name:CDP-diacylglycerol:choline O-phosphatidyltransferase added from:Halomonas_stevensii_SEED_model (EC 2.7.8.24), no gene assigned.

Genes: fig|1177117.3.peg.196, fig|1177117.3.peg.418, fig|1177117.3.peg.3252, fig|1177117.3.peg.1698